TCA cycle in Fontisphaera persica B-154

Genome GCF_024832785.1 (Verrucomicrobiota); 10 of 16 orthologous groups present.

- GltA, Citrate synthase (COG0372; EC 2.3.3.16): NXS98_RS05310 (WP_283847436.1, 429 aa)
  oxaloacetate + acetyl-CoA + H2O = citrate + CoA + H(+)
- AcnA, Aconitase A (COG1048; EC 4.2.1.3): NXS98_RS11070 (WP_283845039.1, 903 aa)
  citrate = D-threo-isocitrate
- Icd, Isocitrate dehydrogenase (COG0538; EC 1.1.1.42): NXS98_RS06525 (WP_283847670.1, 454 aa)
  D-threo-isocitrate + NADP(+) = 2-oxoglutarate + CO2 + NADPH
- LeuB, Isocitrate dehydrogenase (COG0473; EC 1.1.1.42): NXS98_RS10335 (WP_283844888.1, 369 aa)
  D-threo-isocitrate + NADP(+) = 2-oxoglutarate + CO2 + NADPH
- SucA, 2-oxoglutarate dehydrogenase complex, dehydrogenase (E1) component (COG0567; EC 1.2.4.2): NXS98_RS11295 (WP_283845084.1, 978 aa)
  N(6)-[(R)-lipoyl]-L-lysyl-[protein] + 2-oxoglutarate + H(+) = N(6)-[(R)-S(8)-succinyldihydrolipoyl]-L-lysyl-[protein] + CO2
- SucD, Succinyl-CoA synthetase, alpha subunit (COG0074; EC 6.2.1.5): NXS98_RS01380 (WP_283846669.1, 296 aa)
  succinate + ATP + CoA = succinyl-CoA + ADP + phosphate
- SucC, Succinyl-CoA synthetase, beta subunit (COG0045; EC 6.2.1.5): NXS98_RS01375 (WP_283846668.1, 401 aa)
  succinate + ATP + CoA = succinyl-CoA + ADP + phosphate
- SdhA, Succinate dehydrogenase, flavoprotein subunit (COG1053; EC 1.3.5.1): NXS98_RS05170 (WP_283847408.1, 638 aa)
  a quinone + succinate = fumarate + a quinol
- SdhB/FrdB, Succinate dehydrogenase, Fe-S protein subunit (COG0479; EC 1.3.5.1): NXS98_RS05175 (WP_283847409.1, 257 aa)
  a quinone + succinate = fumarate + a quinol
- Mdh, Malate dehydrogenase (COG0039; EC 1.1.1.37): NXS98_RS16020 (WP_283846053.1, 330 aa)
  (S)-malate + NAD(+) = oxaloacetate + NADH + H(+)
Not found in this genome: AcnB (COG1049), IcdM (COG2838), TtdA (COG1951), FumA (COG1838), FumC (COG0114), AllD (COG2055)
